# Citrate cycle (TCA cycle) - Geobacillus genomosp. 3
KEGG pathway gjf00020
Organism: Geobacillus genomosp. 3 (Prokaryotes > Bacteria > Bacilli > Geobacillus)
Derived from the reference map by orthology, which does not show that the pathway is active here.
Class: Metabolism > Carbohydrate metabolism

The citrate cycle (TCA cycle, Krebs cycle) is an important aerobic pathway for the final steps of the oxidation of carbohydrates and fatty acids. The cycle starts with acetyl-CoA, the activated form of acetate, derived from glycolysis and pyruvate oxidation for carbohydrates and from beta oxidation of fatty acids. The two-carbon acetyl group in acetyl-CoA is transferred to the four-carbon compound of oxaloacetate to form the six-carbon compound of citrate. In a series of reactions two carbons in citrate are oxidized to CO2 and the reaction pathway supplies NADH for use in the oxidative phosphorylation and other metabolic processes. The pathway also supplies important precursor metabolites including 2-oxoglutarate. At the end of the cycle the remaining four-carbon part is transformed back to oxaloacetate. According to the genome sequence data, many organisms seem to lack genes for the full cycle, but contain genes for specific segments.

Citrate cycle (TCA cycle, Krebs cycle) (module M00009, complete in this genome):
Step 1: Acetyl-CoA + Oxaloacetate <=> Citrate. Citrate + CoA <=> Acetyl-CoA + H2O + Oxaloacetate (R00351, EC 2.3.3.1, 2.3.3.5). Catalysed by citrate synthase: M493_14190.
Step 2: Citrate <=> Isocitrate. Citrate <=> cis-Aconitate + H2O (R01325, EC 4.2.1.3). Catalysed by aconitate hydratase: M493_05850, M493_05880, M493_06845. Then: Isocitrate <=> cis-Aconitate + H2O (R01900, EC 4.2.1.3). Catalysed by aconitate hydratase: M493_05850, M493_05880, M493_06845. Alternatively: Citrate <=> Isocitrate (R01324, EC 4.2.1.3). Catalysed by aconitate hydratase: M493_05850, M493_05880, M493_06845.
Step 3: Isocitrate => 2-Oxoglutarate. Isocitrate + NADP+ <=> Oxalosuccinate + NADPH + H+ (R01899, EC 1.1.1.42). Catalysed by isocitrate dehydrogenase: M493_14185. Then: Oxalosuccinate <=> 2-Oxoglutarate + CO2 (R00268, EC 1.1.1.42). Catalysed by isocitrate dehydrogenase: M493_14185. Alternatively: Isocitrate + NADP+ <=> 2-Oxoglutarate + CO2 + NADPH + H+ (R00267, EC 1.1.1.42). Catalysed by isocitrate dehydrogenase: M493_14185. Alternatively: Isocitrate + NAD+ <=> 2-Oxoglutarate + CO2 + NADH + H+ (R00709, EC 1.1.1.41). Catalysed by isocitrate dehydrogenase (NAD+): M493_10700.
Step 4: 2-Oxoglutarate + Enzyme N6-(lipoyl)lysine => [Dihydrolipoyllysine-residue succinyltransferase] S-succinyldihydrolipoyllysine. 2-Oxoglutarate + Thiamin diphosphate <=> 3-Carboxy-1-hydroxypropyl-ThPP + CO2 (R00621, EC 1.2.4.2). Catalysed by 2-oxoglutarate dehydrogenase E1 component: M493_05185. Then: 3-Carboxy-1-hydroxypropyl-ThPP + Enzyme N6-(lipoyl)lysine <=> [Dihydrolipoyllysine-residue succinyltransferase] S-succinyldihydrolipoyllysine + Thiamin diphosphate (R03316, EC 1.2.4.2). Catalysed by 2-oxoglutarate dehydrogenase E1 component: M493_05185. Alternatively: 2-Oxoglutarate + Enzyme N6-(lipoyl)lysine <=> [Dihydrolipoyllysine-residue succinyltransferase] S-succinyldihydrolipoyllysine + CO2 (R01700, EC 1.2.4.2). Catalysed by 2-oxoglutarate dehydrogenase E1 component: M493_05185.
Step 5: [Dihydrolipoyllysine-residue succinyltransferase] S-succinyldihydrolipoyllysine <=> Succinyl-CoA + Enzyme N6-(dihydrolipoyl)lysine. Succinyl-CoA + Enzyme N6-(dihydrolipoyl)lysine <=> CoA + [Dihydrolipoyllysine-residue succinyltransferase] S-succinyldihydrolipoyllysine (R02570, EC 2.3.1.61). Catalysed by 2-oxoglutarate dehydrogenase E2 component (dihydrolipoamide succinyltransferase): M493_05190.
Step 6: Enzyme N6-(dihydrolipoyl)lysine <=> Enzyme N6-(lipoyl)lysine. Enzyme N6-(dihydrolipoyl)lysine + NAD+ <=> Enzyme N6-(lipoyl)lysine + NADH + H+ (R07618, EC 1.8.1.4). Catalysed by dihydrolipoyl dehydrogenase: M493_05385, M493_12335.
* Alternative to steps 4-5: 2-Oxoglutarate <=> Succinyl-CoA. 2 Reduced ferredoxin + Succinyl-CoA + CO2 + 2 H+ <=> 2 Oxidized ferredoxin + 2-Oxoglutarate + CoA (R01197, EC 1.2.7.11, 1.2.7.3). Catalysed by 2-oxoglutarate/2-oxoacid ferredoxin oxidoreductase subunit alpha: M493_06605, M493_12165; 2-oxoglutarate/2-oxoacid ferredoxin oxidoreductase subunit beta: M493_06610, M493_12160.
Step 7: Succinyl-CoA <=> Succinate. ATP + Succinate + CoA <=> ADP + Orthophosphate + Succinyl-CoA (R00405, EC 6.2.1.5). Catalysed by succinyl-CoA synthetase alpha subunit: M493_06145; succinyl-CoA synthetase beta subunit: sucC (M493_06140). Alternatively: Succinyl-CoA + Acetate <=> Acetyl-CoA + Succinate (R10343, EC 2.8.3.18). Catalysed by succinyl-CoA:acetate CoA-transferase: M493_14960.
Step 8: Succinate <=> Fumarate. Quinone + Succinate <=> Hydroquinone + Fumarate (R02164, EC 1.3.5.1). Catalysed by succinate dehydrogenase flavoprotein subunit: sdhA (M493_13845); succinate dehydrogenase iron-sulfur subunit: M493_13840; succinate dehydrogenase cytochrome b subunit: M493_13850.
Step 9: Fumarate <=> (S)-Malate. (S)-Malate <=> Fumarate + H2O (R01082, EC 4.2.1.2). Catalysed by fumarate hydratase, class I: M493_02520; fumarate hydratase, class II: fumC (M493_01615).
Step 10: (S)-Malate => Oxaloacetate. (S)-Malate + NAD+ <=> Oxaloacetate + NADH + H+ (R00342, EC 1.1.1.37). Catalysed by malate dehydrogenase: M493_14180. Alternatively: (S)-Malate + Quinone <=> Oxaloacetate + Hydroquinone (R00361, EC 1.1.5.4). Catalysed by malate dehydrogenase (quinone): M493_07105.

Pyruvate oxidation, pyruvate => acetyl-CoA (module M00307, complete in this genome):
Step 1: Pyruvate + Thiamin diphosphate => 2-(alpha-Hydroxyethyl)thiamine diphosphate. Pyruvate + Thiamin diphosphate <=> 2-(alpha-Hydroxyethyl)thiamine diphosphate + CO2 (R00014, EC 1.2.4.1). Catalysed by pyruvate dehydrogenase E1 component subunit alpha: M493_05370, M493_16675; pyruvate dehydrogenase E1 component subunit beta: M493_05375, M493_16670.
Step 2: 2-(alpha-Hydroxyethyl)thiamine diphosphate + Enzyme N6-(lipoyl)lysine <=> [Dihydrolipoyllysine-residue acetyltransferase] S-acetyldihydrolipoyllysine + Thiamin diphosphate (R03270, EC 1.2.4.1). Catalysed by pyruvate dehydrogenase E1 component subunit alpha: M493_05370, M493_16675; pyruvate dehydrogenase E1 component subunit beta: M493_05375, M493_16670.
Step 3: [Dihydrolipoyllysine-residue acetyltransferase] S-acetyldihydrolipoyllysine <=> Acetyl-CoA + Enzyme N6-(dihydrolipoyl)lysine. Acetyl-CoA + Enzyme N6-(dihydrolipoyl)lysine <=> CoA + [Dihydrolipoyllysine-residue acetyltransferase] S-acetyldihydrolipoyllysine (R02569, EC 2.3.1.12). Catalysed by pyruvate dehydrogenase E2 component (dihydrolipoyllysine-residue acetyltransferase): M493_05380, M493_16680.
* Alternative to steps 1-3: Pyruvate => Acetyl-CoA. Pyruvate + CoA + NAD+ <=> Acetyl-CoA + CO2 + NADH + H+ (R00209, EC 1.2.1.104). Catalysed by pyruvate dehydrogenase E1 component subunit alpha: M493_05370, M493_16675; pyruvate dehydrogenase E1 component subunit beta: M493_05375, M493_16670; dihydrolipoyl dehydrogenase: M493_05385, M493_12335; pyruvate dehydrogenase E2 component (dihydrolipoyllysine-residue acetyltransferase): M493_05380, M493_16680. Alternatively: 2 Reduced ferredoxin + Acetyl-CoA + CO2 + 2 H+ <=> 2 Oxidized ferredoxin + Pyruvate + CoA (R01196, EC 1.2.7.1, 1.2.7.11). Catalysed by pyruvate ferredoxin oxidoreductase alpha subunit: M493_09450; pyruvate ferredoxin oxidoreductase gamma subunit: M493_09455; 2-oxoglutarate/2-oxoacid ferredoxin oxidoreductase subunit alpha: M493_06605, M493_12165; 2-oxoglutarate/2-oxoacid ferredoxin oxidoreductase subunit beta: M493_06610, M493_12160.
Step 4: Enzyme N6-(dihydrolipoyl)lysine <=> Enzyme N6-(lipoyl)lysine. Reaction R07618 (M493_05385, M493_12335), as in step 6 of module M00009.

Further reactions:
* Oxaloacetate => Phosphoenolpyruvate. ATP + Oxaloacetate <=> ADP + Phosphoenolpyruvate + CO2 (R00341, EC 4.1.1.49). Catalysed by phosphoenolpyruvate carboxykinase (ATP): M493_14750.
* Pyruvate => Oxaloacetate. ATP + Pyruvate + HCO3- <=> ADP + Orthophosphate + Oxaloacetate (R00344, EC 6.4.1.1). Catalysed by pyruvate carboxylase: M493_05485.

Compounds on the reference map, across all species:
Pyruvate; Acetyl-CoA; 2-Oxoglutarate; Oxaloacetate; Succinate; Thiamin diphosphate; Phosphoenolpyruvate; Succinyl-CoA; Fumarate; (S)-Malate; Citrate; Isocitrate; cis-Aconitate; 2-(alpha-Hydroxyethyl)thiamine diphosphate; Oxalosuccinate; 3-Carboxy-1-hydroxypropyl-ThPP; Enzyme N6-(lipoyl)lysine; Enzyme N6-(dihydrolipoyl)lysine; [Dihydrolipoyllysine-residue succinyltransferase] S-succinyldihydrolipoyllysine; [Dihydrolipoyllysine-residue acetyltransferase] S-acetyldihydrolipoyllysine

Modules complete in this genome:
* Citrate cycle, first carbon oxidation, oxaloacetate => 2-oxoglutarate (M00010)
* Citrate cycle, second carbon oxidation, 2-oxoglutarate => oxaloacetate (M00011)
* Gluconeogenesis, oxaloacetate => fructose-6P (M00003)
* Citrate cycle (TCA cycle, Krebs cycle) (M00009)
* Pyruvate oxidation, pyruvate => acetyl-CoA (M00307)

Related pathways:
* Glycolysis / Gluconeogenesis; Ascorbate and aldarate metabolism; Fatty acid biosynthesis; Fatty acid degradation; Oxidative phosphorylation; Arginine biosynthesis; Alanine, aspartate and glutamate metabolism; Valine, leucine and isoleucine degradation; Tyrosine metabolism; D-Amino acid metabolism; Glyoxylate and dicarboxylate metabolism
